Organism: Hydrogenispora ethanolica. Proteins placed by automatic annotation (unreviewed entries).

Other members. Genes: EDC14_1003110 (A0A4R1S7F7)

Pathway: staphyloxanthin biosynthesis (carotenoid biosynthesis) in Hydrogenispora ethanolica.
